Organism: Panicum hallii
Source: MapMan bin assignment (PLAZA 5.0)

Component ASH2 (2):
Pahal.3G023600, Pahal.8G027200

Component RBL (1):
Pahal.9G560200

Component WDR5 (2):
Pahal.9G106300, Pahal.2G419300

Auxiliary component S2Lb (1):
Pahal.8G129700

MapMan bin: Chromatin organisation > post-translational histone modification > histone lysine methylation > COMPASS histone trimethylation complex
Identifier: 12.3.3.1
Parent bin: Chromatin organisation > post-translational histone modification > histone lysine methylation
Child terms with annotated genes: Chromatin organisation > post-translational histone modification > histone lysine methylation > COMPASS histone trimethylation complex > component ASH2 (2); Chromatin organisation > post-translational histone modification > histone lysine methylation > COMPASS histone trimethylation complex > component RBL (1); Chromatin organisation > post-translational histone modification > histone lysine methylation > COMPASS histone trimethylation complex > component WDR5 (2); Chromatin organisation > post-translational histone modification > histone lysine methylation > COMPASS histone trimethylation complex > auxiliary component S2Lb (1)
